Polyunsaturated fatty acid biosynthesis in Panthera tigris altaica

Class: Lipid metabolism. Proteins placed by automatic annotation (unreviewed entries).

Member: very-long-chain 3-oxoacyl-CoA synthase (EC 2.3.1.199). Genes: ELOVL3 (A0A8C9KP04), ELOVL2 (A0A8C9KRP3)
  a very-long-chain acyl-CoA + malonyl-CoA + H(+) = a very-long-chain 3-oxoacyl-CoA + CO2 + CoA [RHEA:32727]
Member: very-long-chain 3-oxoacyl-CoA synthase (EC 2.3.1.199). Genes: ELOVL5 (A0A8C9M4Y3)
  a very-long-chain acyl-CoA + malonyl-CoA + H(+) = a very-long-chain 3-oxoacyl-CoA + CO2 + CoA [RHEA:32727]
  (5Z,8Z,11Z,14Z)-eicosatetraenoyl-CoA + malonyl-CoA + H(+) = (7Z,10Z,13Z,16Z)-3-oxodocosatetraenoyl-CoA + CO2 + CoA [RHEA:36475]
  (9Z,12Z)-octadecadienoyl-CoA + malonyl-CoA + H(+) = (11Z,14Z)-3-oxoicosa-11,14-dienoyl-CoA + CO2 + CoA [RHEA:36503]
  (9Z,12Z,15Z)-octadecatrienoyl-CoA + malonyl-CoA + H(+) = (11Z,14Z,17Z)-3-oxoeicosatrienoyl-CoA + CO2 + CoA [RHEA:36523]
  (9Z)-octadecenoyl-CoA + malonyl-CoA + H(+) = 3-oxo-(11Z)-eicosenoyl-CoA + CO2 + CoA [RHEA:36511]
  (9Z)-hexadecenoyl-CoA + malonyl-CoA + H(+) = 3-oxo-(11Z)-octadecenoyl-CoA + CO2 + CoA [RHEA:39675]
  (6Z,9Z,12Z,15Z)-octadecatetraenoyl-CoA + malonyl-CoA + H(+) = 3-oxo-(8Z,11Z,14Z,17Z)-eicosatetraenoyl-CoA + CO2 + CoA [RHEA:35391]
  (6Z,9Z,12Z)-octadecatrienoyl-CoA + malonyl-CoA + H(+) = 3-oxo-(8Z,11Z,14Z)-eicosatrienoyl-CoA + CO2 + CoA [RHEA:35379]
  (11Z)-octadecenoyl-CoA + malonyl-CoA + H(+) = 3-oxo-(13Z)-eicosenoyl-CoA + CO2 + CoA [RHEA:39679]
Other members. Genes: ENSPTIG00000008572.1 (A0A8C9JEQ5), ENSPTIG00000017635.1 (A0A8C9MBE7)
